Glutamate metabolism in Virgibacillus senegalensis SK 1
Subsystem of AGORA2 Virgibacillus senegalensis SK 1, a genome-scale metabolic model of Virgibacillus senegalensis SK 1, version 2.01. It holds 8 reactions and 8 genes.

- 1-Pyrroline-5-carboxylate + 2 H2O + NAD+ => L-glutamate + H+ + NADH in the cytosol. 1-pyrroline-5-carboxylate dehydrogenase (EC 1.5.1.12), encoded by BN1067_RS02155.
- 4-Aminobutanoate + 2-Oxoglutarate <=> L-glutamate + Succinic semialdehyde in the cytosol. 4-aminobutyrate transaminase (EC 2.6.1.19), encoded by BN1067_RS11790.
- ATP + L-glutamate + Ammonium => ADP + L-glutamine + H+ + phosphate in the cytosol. Glutamine Synthetase (EC 6.3.1.2), encoded by BN1067_RS14615.
- 2 L-glutamate + NADP+ <=> 2-Oxoglutarate + L-glutamine + H+ + NADPH in the cytosol. L-Glutamate:NADP+ oxidoreductase (transaminating) (EC 1.4.1.13), encoded by BN1067_RS14285 and BN1067_RS14280.
- 2-Oxoglutarate + D-alanine <=> D-Glutamate + Pyruvate in the cytosol. D-alanine transaminase (EC 2.6.1.21), encoded by BN1067_RS00970.
- D-Glutamate <=> L-glutamate in the cytosol. glutamate racemase (EC 5.1.1.3), encoded by BN1067_RS11480.
- L-glutamate + H2O + NAD+ => 2-Oxoglutarate + H+ + NADH + Ammonium in the cytosol. glutamate dehydrogenase (NAD) (EC 1.4.1.4), encoded by BN1067_RS13515.
- L-Glutamate 5-semialdehyde + H2O + NAD+ => L-glutamate + 2 H+ + NADH in the cytosol. 1-pyrroline-5-carboxylate dehydrogenase (EC 1.5.1.12), encoded by BN1067_RS02155.

Genes: BN1067_RS11790, BN1067_RS00970, BN1067_RS14615, BN1067_RS13515, BN1067_RS14285, BN1067_RS14280, BN1067_RS11480, BN1067_RS02155